Organism: Brucella oryzae. Proteins placed by automatic annotation (unreviewed entries).

Sub-pathway: IMP from hypoxanthine
Step 1 of 1: hypoxanthine phosphoribosyltransferase (EC 2.4.2.8). Genes: hpt (C3731_07045, A0A2S7J290)
  IMP + diphosphate = hypoxanthine + 5-phospho-alpha-D-ribose 1-diphosphate [RHEA:17973]
  GMP + diphosphate = guanine + 5-phospho-alpha-D-ribose 1-diphosphate [RHEA:25424]

Pathway: IMP biosynthesis via salvage pathway (purine metabolism) in Brucella oryzae.
